# Sorbs1
Organism: Mus musculus (translated from human by orthology)
Identifier: A0A5F8MPJ2

Regulation collected from pathway and interaction resources:
1. Abl1 (Tyrosine-protein kinase ABL1) activates Sorbs1 [Adhesome, BioGRID, HINT, HPRD, PhosphoPoint, SIGNOR, SPIKE, Wang, iPTMnet; PMID 11374898, 18768933, 19891780, 20841568, 17145710]
2. Insr (Insulin receptor) activates Sorbs1 [Adhesome, HPRD, PhosphoPoint, SPIKE, Wang; PMID 11374898, 9447983, 17145710]
3. Ptk2 (Focal adhesion kinase 1) acts on Sorbs1 [Adhesome, HPRD, PhosphoPoint, Wang; PMID 19116150, 9461600]
4. Src (Proto-oncogene tyrosine-protein kinase Src) activates Sorbs1 [Adhesome, SPIKE; PMID 19891780, 20841568]
5. Signalling regulators without a cited paper, each activates Sorbs1: Ins1, Ins2, Irs1, Myh11, Rxra, Rxrb, Rxrg [Wang]
6. Ar (Androgen receptor) regulates transcription of Sorbs1 [HTRIdb; PMID 20610535]
7. Transcription factors without a cited paper, each regulates transcription of Sorbs1: Rxra [JASPAR, KEGG, ReMap, DoRothEA confidence B]; Rxrb [JASPAR, KEGG, DoRothEA confidence C]; Rxrg [HOCOMOCO, JASPAR, KEGG, DoRothEA confidence C]
8. Binding partners, no direction known: Adam15 [DOMINO, HPRD, SPIKE; PMID 16374509]; Atxn7 [IntAct, Lit-BM-17; PMID 23892081]; Dnm2 [Adhesome, SPIKE; PMID 19116150]; Flot1 [BioGRID, HINT, HPRD, KEGG, Lit-BM-17, Wang; PMID 11481476, 15939299, 11001060, 15128873, 17548467]; Inppl1 [Adhesome, HPRD, Lit-BM-17, SPIKE, Wang; PMID 12504111]; Insm1 [HPRD, SPIKE; PMID 12079283]; Map4k3 [SPIKE; PMID 20936779]; Nck2 [Adhesome, Wang; PMID 11557983]; Pak2 [DOMINO, HPRD, Lit-BM-17, SPIKE; PMID 16374509]; Sema6a [HPRD, SPIKE; PMID 12421765]; Sh2b2 [HPRD, Wang; PMID 11997497]; Sos1 [Adhesome, Wang; PMID 17548467, 9894838]